Phenylalanine, tyrosine and tryptophan biosynthesis - Paraburkholderia xenovorans LB400
KEGG pathway bxe00400
Organism: Paraburkholderia xenovorans LB400 (Prokaryotes > Bacteria > Betaproteobacteria > Paraburkholderia)
Genes are placed on KEGG's reference pathway by orthology. The organism may not use every step.
Class: Metabolism > Amino acid metabolism

Shikimate pathway, phosphoenolpyruvate + erythrose-4P => chorismate (module M00022, complete in this genome):
Step 1: Phosphoenolpyruvate + D-Erythrose 4-phosphate => 2-Dehydro-3-deoxy-D-arabino-heptonate 7-phosphate. Phosphoenolpyruvate + D-Erythrose 4-phosphate + H2O <=> 2-Dehydro-3-deoxy-D-arabino-heptonate 7-phosphate + Orthophosphate (R01826, EC 2.5.1.54). Catalysed by 3-deoxy-7-phosphoheptulonate synthase: Bxe_A3973, Bxe_B0957.
Step 2: 2-Dehydro-3-deoxy-D-arabino-heptonate 7-phosphate => 3-Dehydroquinate. 2-Dehydro-3-deoxy-D-arabino-heptonate 7-phosphate <=> 3-Dehydroquinate + Orthophosphate (R03083, EC 4.2.3.4). Catalysed by 3-dehydroquinate synthase: Bxe_A0360.
Step 3: 3-Dehydroquinate <=> 3-Dehydroshikimate. 3-Dehydroquinate <=> 3-Dehydroshikimate + H2O (R03084, EC 4.2.1.10). Catalysed by 3-dehydroquinate dehydratase II: Bxe_A0533, Bxe_B0883.
Step 4: 3-Dehydroshikimate <=> Shikimate. Shikimate + NADP+ <=> 3-Dehydroshikimate + NADPH + H+ (R02413, EC 1.1.1.25). Catalysed by shikimate dehydrogenase: Bxe_A0539.
Step 5: Shikimate => Shikimate 3-phosphate. ATP + Shikimate <=> ADP + Shikimate 3-phosphate (R02412, EC 2.7.1.71). Catalysed by shikimate kinase: Bxe_A0359.
Step 6: Shikimate 3-phosphate <=> 5-O-(1-Carboxyvinyl)-3-phosphoshikimate. Phosphoenolpyruvate + Shikimate 3-phosphate <=> Orthophosphate + 5-O-(1-Carboxyvinyl)-3-phosphoshikimate (R03460, EC 2.5.1.19). Catalysed by 3-phosphoshikimate 1-carboxyvinyltransferase: Bxe_A0980.
Step 7: 5-O-(1-Carboxyvinyl)-3-phosphoshikimate => Chorismate. 5-O-(1-Carboxyvinyl)-3-phosphoshikimate <=> Chorismate + Orthophosphate (R01714, EC 4.2.3.5). Catalysed by chorismate synthase: Bxe_A1360.

Tryptophan biosynthesis, chorismate => tryptophan (module M00023, complete in this genome):
Step 1: Chorismate => Anthranilate. Chorismate + Ammonia <=> Anthranilate + Pyruvate + H2O (R00985, EC 4.1.3.27). Catalysed by anthranilate synthase component I: Bxe_A0461; anthranilate synthase component II: Bxe_A0460, Bxe_A0954. Alternatively: Chorismate + L-Glutamine <=> Anthranilate + Pyruvate + L-Glutamate (R00986, EC 4.1.3.27). Catalysed by anthranilate synthase component I: Bxe_A0461; anthranilate synthase component II: Bxe_A0460, Bxe_A0954.
Step 2: Anthranilate <=> N-(5-Phospho-D-ribosyl)anthranilate. N-(5-Phospho-D-ribosyl)anthranilate + Diphosphate <=> Anthranilate + 5-Phospho-alpha-D-ribose 1-diphosphate (R01073, EC 2.4.2.18). Catalysed by anthranilate phosphoribosyltransferase: Bxe_A0459.
Step 3: N-(5-Phospho-D-ribosyl)anthranilate <=> 1-(2-Carboxyphenylamino)-1-deoxy-D-ribulose 5-phosphate (R03509, EC 5.3.1.24). Catalysed by phosphoribosylanthranilate isomerase: Bxe_B2882.
Step 4: 1-(2-Carboxyphenylamino)-1-deoxy-D-ribulose 5-phosphate <=> Indoleglycerol phosphate. 1-(2-Carboxyphenylamino)-1-deoxy-D-ribulose 5-phosphate <=> Indoleglycerol phosphate + CO2 + H2O (R03508, EC 4.1.1.48). Catalysed by indole-3-glycerol phosphate synthase: Bxe_A0458.
Step 5: Indoleglycerol phosphate <=> L-Tryptophan. L-Serine + Indoleglycerol phosphate <=> L-Tryptophan + D-Glyceraldehyde 3-phosphate + H2O (R02722, EC 4.2.1.20). Catalysed by tryptophan synthase alpha chain: Bxe_B2879; tryptophan synthase beta chain: Bxe_B2881.

Phenylalanine biosynthesis, chorismate => phenylpyruvate => phenylalanine (module M00024, complete in this genome):
Step 1: Chorismate <=> Prephenate (R01715, EC 5.4.99.5). Catalysed by chorismate mutase: Bxe_A0915; chorismate mutase / prephenate dehydratase: Bxe_A0977.
Step 2: Prephenate => Phenylpyruvate. Prephenate <=> Phenylpyruvate + H2O + CO2 (R01373, EC 4.2.1.51, 4.2.1.91). Catalysed by cyclohexadienyl dehydratase: Bxe_A0043; chorismate mutase / prephenate dehydratase: Bxe_A0977.
Step 3: Phenylpyruvate <=> L-Phenylalanine. L-Phenylalanine + 2-Oxoglutarate <=> Phenylpyruvate + L-Glutamate (R00694, EC 2.6.1.57, 2.6.1.9). Catalysed by histidinol-phosphate aminotransferase: Bxe_A0399, Bxe_A0978, Bxe_A4136; aromatic-amino-acid transaminase: Bxe_A3154, Bxe_B1222.

Tyrosine biosynthesis, chorismate => HPP => tyrosine (module M00025, complete in this genome):
Step 1: Chorismate <=> Prephenate. Reaction R01715 (Bxe_A0915, Bxe_A0977), as in step 1 of module M00024.
Step 2: Prephenate <=> 3-(4-Hydroxyphenyl)pyruvate. Prephenate + NAD+ <=> 3-(4-Hydroxyphenyl)pyruvate + CO2 + NADH + H+ (R01728, EC 1.3.1.12). Catalysed by prephenate dehydrogenase: Bxe_A0979.
Step 3: 3-(4-Hydroxyphenyl)pyruvate <=> L-Tyrosine. L-Tyrosine + 2-Oxoglutarate <=> 3-(4-Hydroxyphenyl)pyruvate + L-Glutamate (R00734, EC 2.6.1.57, 2.6.1.9). Catalysed by histidinol-phosphate aminotransferase: Bxe_A0399, Bxe_A0978, Bxe_A4136; aromatic-amino-acid transaminase: Bxe_A3154, Bxe_B1222.

Further reactions:
  Prephenate => L-Arogenate. Oxaloacetate + L-Arogenate <=> L-Aspartate + Prephenate (R01731, EC 2.6.1.57). Catalysed by aromatic-amino-acid transaminase: Bxe_A3154, Bxe_B1222.
  L-Arogenate => L-Phenylalanine. L-Arogenate <=> L-Phenylalanine + H2O + CO2 (R00691, EC 4.2.1.51, 4.2.1.91). Catalysed by cyclohexadienyl dehydratase: Bxe_A0043; chorismate mutase / prephenate dehydratase: Bxe_A0977.
  3-Dehydroshikimate => 3,4-Dihydroxybenzoate. 3-Dehydroshikimate <=> 3,4-Dihydroxybenzoate + H2O (R01627, EC 4.2.1.118). Catalysed by 3-dehydroshikimate dehydratase: Bxe_B0882.
  Shikimate <=> 3-Dehydroshikimate. Shikimate + NAD+ <=> 3-Dehydroshikimate + NADH + H+ (R06847, EC 1.1.1.24). Catalysed by quinate/shikimate dehydrogenase (NAD+): Bxe_B0884.
  Indoleglycerol phosphate <=> Indole. Indoleglycerol phosphate <=> Indole + D-Glyceraldehyde 3-phosphate (R02340, EC 4.2.1.20). Catalysed by tryptophan synthase alpha chain: Bxe_B2879; tryptophan synthase beta chain: Bxe_B2881.
  Indole => L-Tryptophan. L-Serine + Indole <=> L-Tryptophan + H2O (R00674, EC 4.2.1.20). Catalysed by tryptophan synthase alpha chain: Bxe_B2879; tryptophan synthase beta chain: Bxe_B2881.
  L-Phenylalanine => L-Tyrosine. Tetrahydrobiopterin + L-Phenylalanine + Oxygen <=> Dihydrobiopterin + L-Tyrosine + H2O (R01795, EC 1.14.16.1). Catalysed by phenylalanine-4-hydroxylase: Bxe_A0011.
  Quinate <=> 3-Dehydroquinate. Quinate + NAD+ <=> 3-Dehydroquinate + NADH + H+ (R01872, EC 1.1.1.24). Catalysed by quinate/shikimate dehydrogenase (NAD+): Bxe_B0884.

Compounds on the reference map, across all species:
Phosphoenolpyruvate; L-Tryptophan; L-Phenylalanine; L-Tyrosine; Anthranilate; 5-Phospho-alpha-D-ribose 1-diphosphate; Phenylpyruvate; 3,4-Dihydroxybenzoate; Chorismate; Prephenate; D-Erythrose 4-phosphate; Quinate; D-Fructose 1,6-bisphosphate; L-Aspartate 4-semialdehyde; Indole; Shikimate; 3-Hydroxybenzoate; L-Arogenate; 3-Dehydroquinate; D-Fructose 1-phosphate; 3-(4-Hydroxyphenyl)pyruvate; 5-O-(1-Carboxyvinyl)-3-phosphoshikimate; 1-(2-Carboxyphenylamino)-1-deoxy-D-ribulose 5-phosphate; 3-Dehydroshikimate; Shikimate 3-phosphate; Indoleglycerol phosphate; N-(5-Phospho-D-ribosyl)anthranilate; 2-Dehydro-3-deoxy-D-arabino-heptonate 7-phosphate; 6-Deoxy-5-ketofructose 1-phosphate; 2-Amino-3,7-dideoxy-D-threo-hept-6-ulosonic acid; L-Homophenylalanine; 2-Oxo-4-phenylbutyric acid; 2-Benzylmalic acid; 3-Benzylmalic acid; (4R,5R)-4,5-Dihydroxycyclohexa-1(6),2-diene-1-carboxylate

Modules complete in this genome:
  Shikimate pathway, phosphoenolpyruvate + erythrose-4P => chorismate (M00022)
  Tryptophan biosynthesis, chorismate => tryptophan (M00023)
  Phenylalanine biosynthesis, chorismate => phenylpyruvate => phenylalanine (M00024)
  Tyrosine biosynthesis, chorismate => HPP => tyrosine (M00025)

Related pathways:
  Glycolysis / Gluconeogenesis; Pentose phosphate pathway; Ubiquinone and other terpenoid-quinone biosynthesis; Tyrosine metabolism; Phenylalanine metabolism; Benzoate degradation; Tryptophan metabolism; Carbon fixation by Calvin cycle; Folate biosynthesis
